# Taurine and hypotaurine metabolism - Methanosarcina lacustris
KEGG pathway mls00430
Organism: Methanosarcina lacustris (Prokaryotes > Archaea > Methanobacteriota > Methanosarcina)
Genes are placed on KEGG's reference pathway by orthology. The organism may not use every step.
Class: Metabolism > Metabolism of other amino acids

## Phosphate acetyltransferase-acetate kinase pathway, acetyl-CoA => acetate (module M00579, complete in this genome)
1. Acetyl-CoA <=> Acetyl phosphate. Acetyl-CoA + Orthophosphate <=> CoA + Acetyl phosphate (R00230, EC 2.3.1.8). Catalysed by phosphate acetyltransferase: MSLAZ_2325.
2. Acetyl phosphate <=> Acetate. ATP + Acetate <=> ADP + Acetyl phosphate (R00315, EC 2.7.2.1). Catalysed by acetate kinase: MSLAZ_2326.

## Further reactions
- L-Alanine <=> Pyruvate. L-Alanine + NAD+ + H2O <=> Pyruvate + Ammonia + NADH + H+ (R00396, EC 1.4.1.1). Catalysed by alanine dehydrogenase: MSLAZ_1568.

## Compounds on the reference map, across all species
Pyruvate; Acetyl-CoA; L-Glutamate; 2-Oxoglutarate; Acetate; L-Alanine; Acetaldehyde; Sulfite; L-Cysteine; Acetyl phosphate; Taurine; L-Cysteate; Hypotaurine; Sulfoacetaldehyde; 3-Sulfino-L-alanine; Cysteamine; Taurocyamine; N-Phosphotaurocyamine; Taurocholate; 2-Hydroxyethanesulfonate; 5-L-Glutamyl-taurine; Aminoacetaldehyde; Sulfoacetate; Sulfoacetyl-CoA

## Modules complete in this genome
- Phosphate acetyltransferase-acetate kinase pathway, acetyl-CoA => acetate (M00579)

## Related pathways
- Cysteine and methionine metabolism; Glutathione metabolism; Pyruvate metabolism; Sulfur metabolism
